Transport reactions in Pan paniscus (part 18 of 19)
Subsystem of 9597 (GEMsforTrophicLevels), a genome-scale metabolic model of Pan paniscus. It holds 4179 reactions and 603 genes.

3792. HMR_4997
   deoxyguanosine [cytosol] -> deoxyguanosine [mitochondria]
   Genes: SLC29A2 or SLC29A1
   Evidence: PMID 12006583, 16595656, 17187757, 3566277

3793. HMR_5444
   ATP [cytosol] + H2O [cytosol] + S-glutathionyl-2-4-dinitrobenzene [cytosol] -> ADP [cytosol] + H+ [cytosol] + Pi [cytosol] + S-glutathionyl-2-4-dinitrobenzene [extracellular]
   Genes: ABCC5

3794. HMR_5445
   ATP [cytosol] + H2O [cytosol] + S-glutathionyl-ethacrynic acid [cytosol] -> ADP [cytosol] + H+ [cytosol] + Pi [cytosol] + S-glutathionyl-ethacrynic acid [extracellular]
   Genes: ABCC5

3795. HMR_5987
   Fe2+ [extracellular] + H+ [extracellular] -> Fe2+ [cytosol] + H+ [cytosol]
   Genes: SLC11A1 or SLC40A1 or SLC11A2
   Evidence: PMID 14530970

3796. HMR_9197
   Fe2+ [cytosol] -> Fe2+ [extracellular]
   Genes: SLC40A1

3797. HMR_5420
   Fe2+ [cytosol] -> Fe2+ [mitochondria]
   Genes: SLC25A37 or SLC25A28

3798. Transport of Iron (Fe2+), Mitochondrial
   Fe2+ [cytosol] + H+ [inner mitochondria] -> Fe2+ [mitochondria] + H+ [mitochondria]
   Evidence: PMID 10383398, 12755454

3799. HMR_5989
   H+ [extracellular] + zinc [extracellular] -> H+ [cytosol] + zinc [cytosol]
   Genes: SLC39A14 or SLC39A6 or SLC39A2 or SLC39A8 or SLC39A4 or SLC11A2 or SLC7A6 or SLC39A10 or ENSPPAG00000042626 or SLC39A5 or SLC39A3
   Evidence: PMID 14530970

3800. HMR_6370
   zinc [cytosol] -> zinc [extracellular]
   Genes: SLC30A1
   Evidence: PMID 12748859

3801. HMR_9199
   zinc [cytosol] -> zinc [Golgi apparatus]
   Genes: ENSPPAG00000008786 or SLC30A6

3802. HMR_9200
   zinc [cytosol] <-> zinc [endoplasmic reticulum]
   Genes: SLC39A7

3803. HMR_6059
   H+ [extracellular] + thiamin [extracellular] -> H+ [cytosol] + thiamin [cytosol]
   Genes: SLC19A3 or SLC19A2
   Evidence: PMID 14770311

3804. Thiamine Transport in via Proton Symport, Mitochondrial, EC 2.3.1.21
   thiamin [cytosol] + H+ [inner mitochondria] -> H+ [mitochondria] + thiamin [mitochondria]
   Evidence: PMID 12014993

3805. Transport of Thiamine
   ATP [cytosol] + H2O [cytosol] + thiamin [cytosol] -> ADP [cytosol] + H+ [cytosol] + Pi [cytosol] + thiamin [extracellular]
   Evidence: PMID 10964259, 8254515

3806. Thiamine Transprot (Passive - Red Blood Cell)
   thiamin [extracellular] <-> thiamin [cytosol]
   Evidence: PMID 21749716

3807. Thiamine Transport in via Proton Antiport
   H+ [cytosol] + thiamin [extracellular] <-> H+ [extracellular] + thiamin [cytosol]
   Genes: SLC19A3 or SLC19A2

3808. HMR_6241
   noradrenaline [cytosol] <-> noradrenaline [extracellular]
   Genes: SLC22A3 or SLC22A2 or SLC22A1 or SLC29A4
   Evidence: PMID 12883891

3809. HMR_6242
   2 Na+ [extracellular] + noradrenaline [extracellular] -> 2 Na+ [cytosol] + noradrenaline [cytosol]
   Genes: SLC6A3 or SLC6A2

3810. HMR_7637
   2 ATP [cytosol] + 2 H2O [cytosol] + 3 noradrenaline [cytosol] -> 2 ADP [cytosol] + 2 H+ [cytosol] + 3 noradrenaline [extracellular] + 2 Pi [cytosol]
   Genes: SLC18A2 or SLC18A1

3811. HMR 9615
   Na+ [extracellular] + noradrenaline [extracellular] -> Na+ [cytosol] + noradrenaline [cytosol]
   Genes: SLC6A3 or SLC6A2

3812. Secretion of Noradrenaline  via Secretory Vesicle (ATP Driven), EC 2.7.7.18
   ATP [cytosol] + H2O [cytosol] + noradrenaline [cytosol] -> ADP [cytosol] + H+ [cytosol] + noradrenaline [extracellular] + Pi [cytosol]
   Genes: SLC18A2 or SLC18A1
   Evidence: PMID 12827358, 15383652

3813. HMR_6243
   serotonin [cytosol] <-> serotonin [extracellular]
   Genes: SLC22A3 or SLC22A2 or SLC22A1 or SLC29A4
   Evidence: PMID 12883891

3814. HMR_6244
   2 K+ [cytosol] + 2 Na+ [extracellular] + serotonin [extracellular] -> 2 K+ [extracellular] + 2 Na+ [cytosol] + serotonin [cytosol]
   Genes: SLC6A4

3815. Serotonin Transport by Ent4
   H+ [extracellular] + serotonin [extracellular] <-> H+ [cytosol] + serotonin [cytosol]
   Genes: SLC29A4

3816. HMR 9612
   Na+ [extracellular] + serotonin [extracellular] -> Na+ [cytosol] + serotonin [cytosol]

3817. HMR_6251
   LTD4 [cytosol] <-> LTD4 [extracellular]
   Evidence: PMID 12883891, 12856180, 11023036, 1554704, 18021224, 4553030, 793184, 8725559, 8781017, 12739169

3818. HMR_6253
   thromboxane B2 [cytosol] <-> thromboxane B2 [extracellular]
   Genes: LOC100974185
   Evidence: PMID 12883891, 12856180, 11023036, 1554704, 18021224, 4553030, 793184, 8725559, 8781017, 12739169

3819. HMR_6254
   leukotriene A4 [cytosol] <-> leukotriene A4 [extracellular]
   Genes: LOC100974185
   Evidence: PMID 12883891, 12856180, 11023036, 1554704, 18021224, 4553030, 793184, 8725559, 8781017, 12739169

3820. HMR_6255
   leukotriene B4 [cytosol] <-> leukotriene B4 [extracellular]
   Genes: LOC100974185
   Evidence: PMID 12883891, 12856180, 11023036, 1554704, 18021224, 4553030, 793184, 8725559, 8781017, 12739169

3821. HMR_6256
   leukotriene F4 [cytosol] <-> leukotriene F4 [extracellular]
   Genes: LOC100974185
   Evidence: PMID 12883891, 12856180, 11023036, 1554704, 18021224, 4553030, 793184, 8725559, 8781017, 12739169

3822. HMR_6257
   reverse triiodthyronine [cytosol] <-> reverse triiodthyronine [extracellular]
   Genes: SLCO1C1 or SLCO1B1 or SLCO4A1
   Evidence: PMID 12883891, 12856180, 11023036, 1554704, 18021224, 4553030, 793184, 8725559, 8781017, 12739169

3823. HMR_6259
   prostaglandin A1 [cytosol] <-> prostaglandin A1 [extracellular]
   Genes: LOC100974185
   Evidence: PMID 12883891, 12856180, 11023036, 1554704, 18021224, 4553030, 793184, 8725559, 8781017, 12739169

3824. HMR_6261
   prostaglandin B1 [cytosol] <-> prostaglandin B1 [extracellular]
   Genes: LOC100974185
   Evidence: PMID 12883891, 12856180, 11023036, 1554704, 18021224, 4553030, 793184, 8725559, 8781017, 12739169

3825. HMR_6262
   prostaglandin B2 [cytosol] <-> prostaglandin B2 [extracellular]
   Genes: LOC100974185
   Evidence: PMID 12883891, 12856180, 11023036, 1554704, 18021224, 4553030, 793184, 8725559, 8781017, 12739169

3826. HMR_6263
   prostaglandin C1 [cytosol] <-> prostaglandin C1 [extracellular]
   Genes: LOC100974185
   Evidence: PMID 12883891, 12856180, 11023036, 1554704, 18021224, 4553030, 793184, 8725559, 8781017, 12739169

3827. HMR_6264
   prostaglandin C2 [cytosol] <-> prostaglandin C2 [extracellular]
   Genes: LOC100974185
   Evidence: PMID 12883891, 12856180, 11023036, 1554704, 18021224, 4553030, 793184, 8725559, 8781017, 12739169

3828. HMR_6265
   prostaglandin D1 [cytosol] <-> prostaglandin D1 [extracellular]
   Genes: LOC100974185
   Evidence: PMID 12883891, 12856180, 11023036, 1554704, 18021224, 4553030, 793184, 8725559, 8781017, 12739169

3829. HMR_6354
   deoxyinosine [extracellular] + Na+ [extracellular] -> deoxyinosine [cytosol] + Na+ [cytosol]
   Genes: SLC28A3 or SLC28A2
   Evidence: PMID 12856181, 10772724

3830. HMR_6369
   deoxyinosine [cytosol] -> deoxyinosine [extracellular]
   Genes: SLC29A2 or SLC29A1
   Evidence: PMID 12838422, 12006583, 14747464, 16595656, 17187757, 17279066, 7479738

3831. HMR 6365
   deoxyinosine [extracellular] + 2 Na+ [extracellular] -> deoxyinosine [cytosol] + 2 Na+ [cytosol]
   Genes: SLC28A3
   Evidence: PMID 12856181

3832. HMR_6392
   ATP [cytosol] + H2O [cytosol] + sulfotaurolithocholate [cytosol] -> ADP [cytosol] + H+ [cytosol] + Pi [cytosol] + sulfotaurolithocholate [extracellular]
   Genes: ABCC1
   Evidence: PMID 17404808

3833. HMR 9621
   Na+ [extracellular] + sulfotaurolithocholate [extracellular] -> Na+ [cytosol] + sulfotaurolithocholate [cytosol]
   Genes: SLC10A6

3834. HMR_6991
   nitrite [cytosol] <-> nitrite [extracellular]

3835. Nitrite Dioxide Transport, Assumed Diffusion
   H+ [extracellular] + nitrite [extracellular] <-> H+ [cytosol] + nitrite [cytosol]

3836. HMR_7633
   2 ATP [cytosol] + 2 H2O [cytosol] + 3 histamine [cytosol] -> 2 ADP [cytosol] + 2 H+ [cytosol] + 3 histamine [extracellular] + 2 Pi [cytosol]
   Genes: SLC18A2 or SLC18A1

3837. HMR_7639
   D-aspartate [extracellular] + H+ [extracellular] + K+ [cytosol] + 3 Na+ [extracellular] -> D-aspartate [cytosol] + H+ [cytosol] + K+ [extracellular] + 3 Na+ [cytosol]
   Genes: SLC1A1 or SLC1A2 or SLC1A3 or SLC1A7 or SLC1A6

3838. HMR_7640
   D-aspartate [cytosol] <-> D-aspartate [peroxisome]

3839. D-Aspartate Transport, Extracellular
   D-aspartate [cytosol] <-> D-aspartate [extracellular]

3840. HMR_7666
   biotin [extracellular] + H+ [extracellular] -> biotin [cytosol] + H+ [cytosol]
   Genes: SLC16A1

3841. HMR_7665
   biotin [cytosol] <-> biotin [nucleus]

3842. Biotin Reversible Transport via Proton Symport, Mitochondria, EC 3.5.1.12
   biotin [cytosol] + H+ [cytosol] <-> H+ [mitochondria] + biotin [mitochondria]
   Genes: SLC16A1
   Evidence: PMID 12949353, 15121743, 16011464

3843. Release of Biotin Across the Basolatral Membrane
   biotin [cytosol] -> biotin [extracellular]
   Evidence: PMID 1953660, 21749321

3844. HMR_7667
   ATP [cytosol] + biotin [extracellular] + H2O [cytosol] + 2 Na+ [extracellular] -> ADP [cytosol] + biotin [cytosol] + H+ [cytosol] + 2 Na+ [cytosol] + Pi [cytosol]
   Genes: SLC5A6

3845. HMR 9609
   biotin [extracellular] + 2 Na+ [extracellular] -> biotin [cytosol] + 2 Na+ [cytosol]
   Genes: SLC5A6

3846. Biotin Transport via Sodium Symport
   ATP [cytosol] + biotin [extracellular] + H2O [cytosol] + Na+ [extracellular] -> ADP [cytosol] + biotin [cytosol] + H+ [cytosol] + Na+ [cytosol] + Pi [cytosol]
   Genes: SLC5A6
   Evidence: PMID 10329687, 10334869, 12646417, 15561972, 9516450

3847. Biotin Uptake (Antiport)
   biotin [extracellular] + H+ [cytosol] -> biotin [cytosol] + H+ [extracellular]
   Genes: SLC19A3
   Evidence: PMID 14770311, 15623830

3848. HMR_8015
   vitamin D3 [cytosol] -> vitamin D3 [extracellular]

3849. HMR_8364
   acetone [extracellular] + H+ [extracellular] -> acetone [cytosol] + H+ [cytosol]
   Genes: SLC16A1 or SLC16A3 or SLC16A7

3850. HMR_8365
   acetone [cytosol] + H+ [inner mitochondria] -> acetone [mitochondria] + H+ [mitochondria]
   Genes: SLC16A1

3851. Free Diffusion
   acetone [mitochondria] -> acetone [extracellular]
   Evidence: PMID 4358819

3852. HMR_8922
   2 ATP [cytosol] + 2 H2O [cytosol] + 3 L-metanephrine [cytosol] -> 2 ADP [cytosol] + 2 H+ [cytosol] + 3 L-metanephrine [extracellular] + 2 Pi [cytosol]

3853. Transport of Metanephrine
   L-metanephrine [extracellular] <-> L-metanephrine [cytosol]
   Evidence: PMID 24870542

3854. Metanephrine Secretion via Secretory Vesicle (ATP Driven), EC 1.1.1.37
   ATP [cytosol] + H2O [cytosol] + L-metanephrine [cytosol] -> ADP [cytosol] + H+ [cytosol] + L-metanephrine [extracellular] + Pi [cytosol]

3855. HMR_8923
   ATP [cytosol] + H2O [cytosol] + phylloquinone [extracellular] -> ADP [cytosol] + H+ [cytosol] + phylloquinone [cytosol] + Pi [cytosol]

3856. Transport of Vitamin K into Lymph
   phylloquinone [cytosol] -> phylloquinone [extracellular]
   Evidence: PMID 18841274

3857. HMR_8929
   D-proline [extracellular] + H+ [extracellular] -> D-proline [cytosol] + H+ [cytosol]
   Genes: SLC36A1

3858. HMR_8928
   D-proline [cytosol] + H+ [cytosol] <-> D-proline [lysosome] + H+ [lysosome]
   Genes: SLC36A1

3859. D-Proline Transport, Extracellular
   D-proline [cytosol] <-> D-proline [extracellular]

3860. HMR 9178
   etiocholanolone [cytosol] <-> etiocholanolone [extracellular]

3861. HMR 9180
   D-ornithine [cytosol] <-> D-ornithine [extracellular]

3862. Transport of Ornithine, Extracellular Space
   D-ornithine [cytosol] + H+ [extracellular] <-> D-ornithine [extracellular] + H+ [cytosol]
   Evidence: PMID 12807890

3863. HMR_9195
   creatinine [cytosol] <-> creatinine [extracellular]
   Genes: SLC22A2

3864. HMR 9619
   creatinine [extracellular] + H+ [extracellular] -> creatinine [cytosol] + H+ [cytosol]
   Genes: SLC47A2 or SLC47A1

3865. HMR_2116
   vitamin D3 [cytosol] + H+ [inner mitochondria] -> H+ [mitochondria] + vitamin D3 [mitochondria]
   Genes: FOSL1

3866. Vitamin D3 Transport from Mitochondria
   vitamin D3 [mitochondria] -> vitamin D3 [cytosol]

3867. Vitamin D3 Transport in Mitochondria
   vitamin D3 [cytosol] -> vitamin D3 [mitochondria]

3868. HMR 2127
   calcitriol [cytosol] <-> calcitriol [mitochondria]

3869. HMR_2141, EC 1.14.13.126
   calcitriol + H+ + NADPH + O2 -> calcitetrol + H2O + NADP+  (mitochondria)
   Genes: CYP24A1

3870. HMR_4743
   5-aminolevulinate [cytosol] <-> 5-aminolevulinate [mitochondria]

3871. HMR_6332
   ATP [mitochondria] + dADP [cytosol] -> ATP [cytosol] + dADP [mitochondria]
   Genes: SLC25A19
   Evidence: PMID 14598172

3872. HMR_7804
   dADP [mitochondria] + dCDP [cytosol] <-> dADP [cytosol] + dCDP [mitochondria]
   Genes: SLC25A19

3873. HMR_6335
   ADP [mitochondria] + dADP [cytosol] -> ADP [cytosol] + dADP [mitochondria]
   Genes: SLC25A19
   Evidence: PMID 14598172

3874. HMR_7806
   dADP [mitochondria] + dGDP [cytosol] <-> dADP [cytosol] + dGDP [mitochondria]
   Genes: SLC25A19

3875. HMR_7812
   dADP [cytosol] + dUDP [mitochondria] <-> dADP [mitochondria] + dUDP [cytosol]
   Genes: SLC25A19

3876. HMR_7820
   dADP [cytosol] + dTDP [mitochondria] <-> dADP [mitochondria] + dTDP [cytosol]
   Genes: SLC25A19

3877. HMR_7831
   dADP [mitochondria] + dUTP [cytosol] -> dADP [cytosol] + dUTP [mitochondria]
   Genes: SLC25A19

3878. HMR_7838
   dADP [mitochondria] + dTTP [cytosol] -> dADP [cytosol] + dTTP [mitochondria]
   Genes: SLC25A19

3879. HMR_7844
   dADP [mitochondria] + dCTP [cytosol] -> dADP [cytosol] + dCTP [mitochondria]
   Genes: SLC25A19

3880. HMR_7847
   dADP [mitochondria] + dGTP [cytosol] -> dADP [cytosol] + dGTP [mitochondria]
   Genes: SLC25A19

3881. HMR_7854
   dADP [mitochondria] + dATP [cytosol] -> dADP [cytosol] + dATP [mitochondria]
   Genes: SLC25A19

3882. HMR_7808
   dTDP [cytosol] + dUDP [mitochondria] <-> dTDP [mitochondria] + dUDP [cytosol]
   Genes: SLC25A19

3883. HMR_7818
   dGDP [cytosol] + dTDP [mitochondria] <-> dGDP [mitochondria] + dTDP [cytosol]
   Genes: SLC25A19

3884. HMR_7810
   dGDP [cytosol] + dUDP [mitochondria] <-> dGDP [mitochondria] + dUDP [cytosol]
   Genes: SLC25A19

3885. HMR_7824
   dCDP [mitochondria] + dGDP [cytosol] <-> dCDP [cytosol] + dGDP [mitochondria]
   Genes: SLC25A19

3886. HMR_7814
   dCDP [cytosol] + dUDP [mitochondria] <-> dCDP [mitochondria] + dUDP [cytosol]
   Genes: SLC25A19

3887. HMR_7822
   dCDP [cytosol] + dTDP [mitochondria] <-> dCDP [mitochondria] + dTDP [cytosol]
   Genes: SLC25A19

3888. HMR_7830
   dATP [cytosol] + dCDP [mitochondria] -> dATP [mitochondria] + dCDP [cytosol]
   Genes: SLC25A19

3889. HMR_7825
   ADP [mitochondria] + dCDP [cytosol] -> ADP [cytosol] + dCDP [mitochondria]
   Genes: SLC25A19

3890. HMR_7832
   dCDP [mitochondria] + dUTP [cytosol] -> dCDP [cytosol] + dUTP [mitochondria]
   Genes: SLC25A19

3891. HMR_7826
   ATP [mitochondria] + dCDP [cytosol] -> ATP [cytosol] + dCDP [mitochondria]
   Genes: SLC25A19

3892. HMR_7840
   dCDP [mitochondria] + dTTP [cytosol] -> dCDP [cytosol] + dTTP [mitochondria]
   Genes: SLC25A19

3893. HMR_7841
   dCDP [mitochondria] + dCTP [cytosol] -> dCDP [cytosol] + dCTP [mitochondria]
   Genes: SLC25A19

3894. HMR_7852
   dCDP [mitochondria] + dGTP [cytosol] -> dCDP [cytosol] + dGTP [mitochondria]
   Genes: SLC25A19

3895. HMR_7815
   ATP [mitochondria] + dTDP [cytosol] -> ATP [cytosol] + dTDP [mitochondria]
   Genes: SLC25A19

3896. HMR_7827
   dTDP [mitochondria] + dUTP [cytosol] -> dTDP [cytosol] + dUTP [mitochondria]
   Genes: SLC25A19

3897. HMR_7816
   ADP [mitochondria] + dTDP [cytosol] -> ADP [cytosol] + dTDP [mitochondria]
   Genes: SLC25A19

3898. HMR_7836
   dTDP [mitochondria] + dTTP [cytosol] -> dTDP [cytosol] + dTTP [mitochondria]
   Genes: SLC25A19

3899. HMR_7856
   dTDP [cytosol] <-> dTDP [nucleus]

3900. HMR_7848
   dATP [cytosol] + dTDP [mitochondria] -> dATP [mitochondria] + dTDP [cytosol]
   Genes: SLC25A19

3901. HMR_7850
   dGTP [cytosol] + dTDP [mitochondria] -> dGTP [mitochondria] + dTDP [cytosol]
   Genes: SLC25A19

3902. HMR_6334
   ATP [mitochondria] + dUDP [cytosol] -> ATP [cytosol] + dUDP [mitochondria]
   Genes: SLC25A19
   Evidence: PMID 14598172

3903. HMR_7828
   dUDP [mitochondria] + dUTP [cytosol] -> dUDP [cytosol] + dUTP [mitochondria]
   Genes: SLC25A19

3904. HMR_6337
   ADP [mitochondria] + dUDP [cytosol] -> ADP [cytosol] + dUDP [mitochondria]
   Genes: SLC25A19
   Evidence: PMID 14598172

3905. HMR_7835
   dTTP [cytosol] + dUDP [mitochondria] -> dTTP [mitochondria] + dUDP [cytosol]
   Genes: SLC25A19

3906. HMR_7858
   dUDP [cytosol] <-> dUDP [nucleus]

3907. HMR_7839
   dATP [cytosol] + dUDP [mitochondria] -> dATP [mitochondria] + dUDP [cytosol]
   Genes: SLC25A19

3908. HMR_7842
   dCTP [cytosol] + dUDP [mitochondria] -> dCTP [mitochondria] + dUDP [cytosol]
   Genes: SLC25A19

3909. HMR_7849
   dGTP [cytosol] + dUDP [mitochondria] -> dGTP [mitochondria] + dUDP [cytosol]
   Genes: SLC25A19

3910. HMR_7829
   dGDP [mitochondria] + dUTP [cytosol] -> dGDP [cytosol] + dUTP [mitochondria]
   Genes: SLC25A19

3911. HMR_6333
   ATP [mitochondria] + dGDP [cytosol] -> ATP [cytosol] + dGDP [mitochondria]
   Genes: SLC25A19
   Evidence: PMID 14598172

3912. HMR_7837
   dGDP [mitochondria] + dTTP [cytosol] -> dGDP [cytosol] + dTTP [mitochondria]
   Genes: SLC25A19

3913. HMR_6336
   ADP [mitochondria] + dGDP [cytosol] -> ADP [cytosol] + dGDP [mitochondria]
   Genes: SLC25A19
   Evidence: PMID 14598172

3914. HMR_7843
   dCTP [cytosol] + dGDP [mitochondria] -> dCTP [mitochondria] + dGDP [cytosol]
   Genes: SLC25A19

3915. HMR_7851
   dGDP [mitochondria] + dGTP [cytosol] -> dGDP [cytosol] + dGTP [mitochondria]
   Genes: SLC25A19

3916. HMR_7853
   dATP [cytosol] + dGDP [mitochondria] -> dATP [mitochondria] + dGDP [cytosol]
   Genes: SLC25A19

3917. HMR 1104
   leukotriene B4 [cytosol] <-> leukotriene B4 [peroxisome]

3918. HMR_1286
   leukotriene E4 [cytosol] -> leukotriene E4 [peroxisome]

3919. HMR 9179
   D-ornithine [cytosol] <-> D-ornithine [peroxisome]

3920. Transport of Ornithine, Peroxisomal
   D-ornithine [peroxisome] + H+ [cytosol] <-> D-ornithine [cytosol] + H+ [peroxisome]
   Evidence: PMID 12807890

3921. HMR_1089
   leukotriene E4 [cytosol] <-> leukotriene E4 [nucleus]

3922. HMR_1094
   leukotriene A4 [cytosol] <-> leukotriene A4 [nucleus]

3923. HMR_5424
   N-acetylneuraminate [cytosol] <-> N-acetylneuraminate [nucleus]

3924. HMR_8828
   PI pool [cytosol] <-> PI pool [nucleus]

3925. HMR_8894
   GMP [cytosol] <-> GMP [nucleus]

3926. HMR_7196
   H+ [cytosol] + N-acetylneuraminate [cytosol] <-> H+ [lysosome] + N-acetylneuraminate [lysosome]
   Genes: SLC17A5

3927. HMR 7727
   GMP [cytosol] <-> GMP [lysosome]

3928. HMR_6577
   PI pool [cytosol] <-> PI pool [Golgi apparatus]

3929. HMR_7331
   GMP [cytosol] <-> GMP [Golgi apparatus]

3930. HMR_7733
   GDP-L-fucose [cytosol] + GMP [Golgi apparatus] <-> GDP-L-fucose [Golgi apparatus] + GMP [cytosol]
   Genes: SLC35C1

3931. Transport of Thromboxane B2
   thromboxane B2 [cytosol] <-> thromboxane B2 [endoplasmic reticulum]

3932. HMR_1672
   7alpha-hydroxycholest-4-en-3-one [cytosol] <-> 7alpha-hydroxycholest-4-en-3-one [endoplasmic reticulum]
   Evidence: PMID 12543708

3933. Active Transport
   7alpha-hydroxycholest-4-en-3-one [endoplasmic reticulum] + ATP [endoplasmic reticulum] + H2O [endoplasmic reticulum] -> 7alpha-hydroxycholest-4-en-3-one [cytosol] + ADP [endoplasmic reticulum] + H+ [endoplasmic reticulum] + Pi [endoplasmic reticulum]
   Evidence: PMID 12543708

3934. Transport of 7Alpha-Hydroxycholest-4-En-3-One, Active Transport
   7alpha-hydroxycholest-4-en-3-one [cytosol] + ATP [cytosol] + H2O [cytosol] -> ADP [cytosol] + H+ [cytosol] + Pi [cytosol] + 7alpha-hydroxycholest-4-en-3-one [extracellular]
   Genes: ABCB11 or ABCC3 or ABCC11
   Evidence: PMID 19498215

3935. Transport of 7Alpha-Hydroxycholest-4-En-3-One, Sodium Symport
   7alpha-hydroxycholest-4-en-3-one [cytosol] + Na+ [cytosol] <-> Na+ [extracellular] + 7alpha-hydroxycholest-4-en-3-one [extracellular]
   Genes: SLC10A1
   Evidence: PMID 19498215

3936. HMR_5203
   apoB100 [cytosol] -> apoB100 [endoplasmic reticulum]
   Evidence: PMID 12006608

3937. HMR_5207
   apoC1 [cytosol] -> apoC1 [endoplasmic reticulum]
   Evidence: PMID 12006608

3938. HMR_5209
   apoC2 [cytosol] -> apoC2 [endoplasmic reticulum]
   Evidence: PMID 12006608

3939. HMR_5210
   apoC3 [cytosol] -> apoC3 [endoplasmic reticulum]
   Evidence: PMID 12006608

3940. HMR_5211
   apoE [cytosol] -> apoE [endoplasmic reticulum]
   Evidence: PMID 12006608

3941. HMR_8553
   LTD4 [cytosol] <-> LTD4 [endoplasmic reticulum]

3942. HMR_8914
   leukotriene A4 [cytosol] <-> leukotriene A4 [endoplasmic reticulum]

3943. HMR_8915
   leukotriene B4 [cytosol] <-> leukotriene B4 [endoplasmic reticulum]

3944. HMR 9177
   etiocholanolone [cytosol] <-> etiocholanolone [endoplasmic reticulum]

3945. Transport of 3Alpha-Hydroxy-5Beta-Androstan-17-One, Endoplasmatic Reticulum
   ATP [cytosol] + etiocholanolone [endoplasmic reticulum] + H2O [cytosol] -> ADP [cytosol] + etiocholanolone [cytosol] + H+ [cytosol] + Pi [cytosol]
   Evidence: PMID 15290871

3946. Transport of 3Alpha-Hydroxy-5Beta-Androstan-17-One, Extracellular
   ATP [cytosol] + etiocholanolone [cytosol] + H2O [cytosol] -> ADP [cytosol] + etiocholanolone [extracellular] + H+ [cytosol] + Pi [cytosol]
   Genes: ABCB1
   Evidence: PMID 15290871

3947. Histamine Secretion via Secretory Vesicle (ATP Driven), EC 2.7.1.1
   ATP [cytosol] + H2O [cytosol] + histamine [cytosol] -> ADP [cytosol] + H+ [cytosol] + histamine [extracellular] + Pi [cytosol]
   Genes: SLC18A2 or SLC18A1
   Evidence: PMID 12827358, 15383652

3948. Transport of Pristanoyl Coenzyme A, Peroxisomal
   Pristanoyl Coenzyme A [peroxisome] <-> Pristanoyl Coenzyme A [cytosol]

3949. Transport of Pristanoylcoa from Cytosol to Peroxisomes.
   ATP [cytosol] + H2O [cytosol] + Pristanoyl Coenzyme A [cytosol] -> ADP [cytosol] + H+ [cytosol] + Pi [cytosol] + Pristanoyl Coenzyme A [peroxisome]
   Genes: ABCD3
   Evidence: PMID 11356164

3950. Phosphatidylserine Scramblase
   PS-LD pool [cytosol] <-> PS-LD pool [Golgi apparatus]
   Evidence: PMID 10856717

3951. Phosphatidylserine Flippase
   ATP [cytosol] + H2O [cytosol] + PS-LD pool [extracellular] -> ADP [cytosol] + H+ [cytosol] + Pi [cytosol] + PS-LD pool [cytosol]
   Genes: ATP10A or ATP8A1
   Evidence: PMID 10198212, 10856717, 11353404

3952. Phosphatidylserine Flippase
   ATP [cytosol] + H2O [cytosol] + PS-LD pool [cytosol] -> ADP [cytosol] + H+ [cytosol] + Pi [cytosol] + PS-LD pool [mitochondria]
   Genes: ATP10A or ATP8A1
   Evidence: PMID 10198212, 10856717, 11353404

3953. Transport of Phosphatidylserine, EC 2.7.8.8
   PS-LD pool [extracellular] <-> PS-LD pool [cytosol]

3954. Phosphatidylserine Transport by ABCa1
   ATP [cytosol] + H2O [cytosol] + PS-LD pool [cytosol] -> ADP [cytosol] + H+ [cytosol] + Pi [cytosol] + PS-LD pool [extracellular]
   Genes: ABCA1

3955. Cholesterol Ester Transporter
   cholesterol-ester pool [extracellular] <-> cholesterol-ester pool [cytosol]
   Evidence: PMID 12840657

3956. Transport of Cholesterol Ester
   cholesterol-ester pool [cytosol] -> cholesterol-ester pool [extracellular]

3957. Release of B12 by SIMPle Diffusion
   cobamide-coenzyme [cytosol] -> cobamide-coenzyme [extracellular]

3958. Transport of Adenosylcobalamin into the Intestine
   cobamide-coenzyme [extracellular] -> cobamide-coenzyme [cytosol]
   Genes: CUBN and AMN and CBLIF

3959. Transport of Glycylproline by the Apical Pept1 Amino Acid Transporters
   H+ [extracellular] + Glycylproline [extracellular] -> H+ [cytosol] + Glycylproline [cytosol]
   Genes: SLC15A1
   Evidence: PMID 7858848, 14965252, 14977407, 10330047

3960. Transport of Glycylproline
   Glycylproline [cytosol] <-> Glycylproline [extracellular]
   Evidence: PMID 24870542

3961. Transport of Leucylleucine by the Apical Pept1 Amino Acid Transporters
   H+ [extracellular] + Leucylleucine [extracellular] -> H+ [cytosol] + Leucylleucine [cytosol]
   Genes: SLC15A1
   Evidence: PMID 7858848, 14965252, 14977407, 10330047

3962. Transport of Leucylleucine, Reversible
   Leucylleucine [cytosol] <-> Leucylleucine [extracellular]
   Evidence: PMID 24870542

3963. Transport of Prolylglycine by the Apical Pept1 Amino Acid Transporters
   H+ [extracellular] + L-Prolinylglycine [extracellular] -> H+ [cytosol] + L-Prolinylglycine [cytosol]
   Genes: SLC15A1
   Evidence: PMID 7858848, 14965252, 14977407, 10330047

3964. Transport of Prolylglycine
   L-Prolinylglycine [cytosol] <-> L-Prolinylglycine [extracellular]
   Evidence: PMID 24870542

3965. Tanslocation of 1-Alpha, 25-Dihydroxyvitamin D3 to Nucleus
   calcitriol [cytosol] -> calcitriol [nucleus]
   Evidence: PMID 16374421

3966. Vitamin Transport by ABCa4
   ATP [cytosol] + H2O [cytosol] + retinal [extracellular] -> ADP [cytosol] + H+ [cytosol] + Pi [cytosol] + retinal [cytosol]
   Genes: ABCA4

3967. Transport of Retinal
   retinal [cytosol] <-> retinal [extracellular]
   Evidence: PMID 24870542

3968. Transport of O-Propanoylcarnitine
   Na+ [cytosol] + O-propanoylcarnitine [cytosol] -> Na+ [extracellular] + O-propanoylcarnitine [extracellular]
   Genes: SLC22A5

3969. Transport of O-Propanoylcarnitine, Sodium Symport
   O-propanoylcarnitine [cytosol] <-> O-propanoylcarnitine [extracellular]

3970. Transport of O-Propanoylcarnitine
   O-propanoylcarnitine [extracellular] <-> O-propanoylcarnitine [cytosol]

3971. Transport of 6Z,9Z-Octadecadienoylcarnitine
   (6Z,9Z)-octadecadienoylcarnitine [cytosol] + Na+ [cytosol] -> Na+ [extracellular] + (6Z,9Z)-octadecadienoylcarnitine [extracellular]
   Genes: SLC22A5

3972. Transport of 6Z,9Z-Octadecadienoylcarnitine
   (6Z,9Z)-octadecadienoylcarnitine [extracellular] <-> (6Z,9Z)-octadecadienoylcarnitine [cytosol]

3973. Transport of L-Oleoylcarnitine
   Na+ [cytosol] + octadecenoylcarnitine(5) [cytosol] -> Na+ [extracellular] + octadecenoylcarnitine(5) [extracellular]
   Genes: SLC22A5

3974. Transport of L-Oleoylcarnitine
   octadecenoylcarnitine(5) [extracellular] <-> octadecenoylcarnitine(5) [cytosol]

3975. Transport of O-Octadecanoyl-R-Carnitine
   Na+ [cytosol] + stearoylcarnitine [cytosol] -> Na+ [extracellular] + stearoylcarnitine [extracellular]
   Genes: SLC22A5

3976. Transport of O-Octadecanoyl-R-Carnitine
   stearoylcarnitine [extracellular] <-> stearoylcarnitine [cytosol]

3977. Transport of Palmitoleoyl-Carnitine
   Na+ [cytosol] + palmitoleoyl-carnitine [cytosol] -> Na+ [extracellular] + palmitoleoyl-carnitine [extracellular]
   Genes: SLC22A5

3978. Transport of Palmitoleoyl-Carnitine
   palmitoleoyl-carnitine [extracellular] <-> palmitoleoyl-carnitine [cytosol]

3979. Transport of Elaidic Carnitine, Sodium Symport, EC 3.1.1.4
   (9E)-octadecenoylcarnitine [cytosol] + Na+ [cytosol] <-> Na+ [extracellular] + (9E)-octadecenoylcarnitine [extracellular]

3980. Transport of Elaidic Carnitine by Diffusion
   (9E)-octadecenoylcarnitine [cytosol] <-> (9E)-octadecenoylcarnitine [extracellular]

3981. Transport of Elaidic Carnitine
   (9E)-octadecenoylcarnitine [extracellular] <-> (9E)-octadecenoylcarnitine [cytosol]

3982. Transport of Tetradecanoyl Carnitine, Sodium Symport, EC 3.1.1.4
   Na+ [cytosol] + tetradecenoylcarnitine(5) [cytosol] <-> Na+ [extracellular] + tetradecenoylcarnitine(5) [extracellular]

3983. Transport of Tetradecanoyl Carnitine
   tetradecenoylcarnitine(5) [extracellular] <-> tetradecenoylcarnitine(5) [cytosol]

3984. Transport of 12-Hydroperoxyeicosa-5, 8, 10, 14-Tetraenoate, by FATP, EC 3.1.1.4
   12(S)-HPETE [cytosol] + ATP [cytosol] + H2O [cytosol] -> 12(S)-HPETE [extracellular] + ADP [cytosol] + H+ [cytosol] + Pi [cytosol]
   Evidence: PMID 9831619, 5555776, 23104810

3985. Transport of 12-Hydroperoxyeicosa-5, 8, 10, 14-Tetraenoate, by Diffusion
   12(S)-HPETE [extracellular] -> 12(S)-HPETE [cytosol]
   Evidence: PMID 17494091, 17164132, 8593700

3986. Transport of 15(S)-HPETE, Active Transport, EC 3.1.1.4
   15(S)-HPETE [cytosol] + ATP [cytosol] + H2O [cytosol] -> ADP [cytosol] + H+ [cytosol] + Pi [cytosol] + 15(S)-HPETE [extracellular]
   Evidence: PMID 23104810

3987. Transport of 15(S)-HPETE, Diffusion
   15(S)-HPETE [extracellular] -> 15(S)-HPETE [cytosol]
   Evidence: PMID 17494091, 17164132, 8593700

3988. Transport of 5-Amino-4-Oxopentanoate, Proton Symport, EC 3.1.1.4
   5-aminolevulinate [cytosol] + 2 H+ [cytosol] <-> 2 H+ [extracellular] + 5-aminolevulinate [extracellular]
   Evidence: PMID 11752223

3989. 5-Aminolevulinate Transport in via Proton Symport
   H+ [extracellular] + 5-aminolevulinate [extracellular] -> 5-aminolevulinate [cytosol] + H+ [cytosol]
   Evidence: PMID 21749716

3990. Transport of 11, 12-EET, FATP
   11,12-EET [cytosol] + ATP [cytosol] + H2O [cytosol] -> ADP [cytosol] + H+ [cytosol] + Pi [cytosol] + 11,12-EET [extracellular]
   Evidence: PMID 23104810

3991. Transport of 11, 12-EET, Diffusion
   11,12-EET [extracellular] -> 11,12-EET [cytosol]
   Evidence: PMID 17494091, 17164132, 8593700

3992. Transport of 14, 15-EET, Active Transport
   14,15-EET [cytosol] + ATP [cytosol] + H2O [cytosol] -> ADP [cytosol] + H+ [cytosol] + Pi [cytosol] + 14,15-EET [extracellular]
   Evidence: PMID 9831619, 5555776, 23104810

3993. Transport of 14, 15-EET, Diffusion
   14,15-EET [extracellular] -> 14,15-EET [cytosol]
   Evidence: PMID 17494091, 17164132, 8593700

3994. Transport of 12S-HHT, FATP
   12(S)-HHT [cytosol] + ATP [cytosol] + H2O [cytosol] -> ADP [cytosol] + H+ [cytosol] + Pi [cytosol] + 12(S)-HHT [extracellular]
   Evidence: PMID 24653705, 9831619, 5555776, 23104810

3995. Transport of 12S-HHT by Diffusion
   12(S)-HHT [extracellular] -> 12(S)-HHT [cytosol]
   Evidence: PMID 17494091, 17164132, 8593700

3996. Transport of 15-Hydroxy- (8Z, 11Z, 13E)-Eicosatrienoate, Active Transport
   15(S)-HETrE [cytosol] + ATP [cytosol] + H2O [cytosol] -> ADP [cytosol] + H+ [cytosol] + Pi [cytosol] + 15(S)-HETrE [extracellular]
   Evidence: PMID 24653705, 9831619, 5555776, 23104810

3997. Transport of 15-Hydroxy- (8Z, 11Z, 13E)-Eicosatrienoate, Active
   ATP [cytosol] + H2O [cytosol] + 15(S)-HETrE [extracellular] -> 15(S)-HETrE [cytosol] + ADP [cytosol] + H+ [cytosol] + Pi [cytosol]
   Genes: SLC27A3 or SLC27A5 or SLC27A6 or SLC27A4 or SLC27A1 or SLC27A2
   Evidence: PMID 16868315, 17901542, 17495600

3998. Transport of 15(S)-HEPE, Active Transport
   15(S)-HEPE [cytosol] + ATP [cytosol] + H2O [cytosol] -> ADP [cytosol] + H+ [cytosol] + Pi [cytosol] + 15(S)-HEPE [extracellular]
   Evidence: PMID 24653705, 9831619, 5555776, 23104810

3999. Transport of 15(S)-HEPE, Diffusion
   15(S)-HEPE [extracellular] -> 15(S)-HEPE [cytosol]
   Evidence: PMID 17494091, 17164132, 8593700

4000. Transport of 14, 15-DIHETE, Active Transport
   14,15-DiHETE [cytosol] + ATP [cytosol] + H2O [cytosol] -> ADP [cytosol] + H+ [cytosol] + Pi [cytosol] + 14,15-DiHETE [extracellular]
   Evidence: PMID 24653705, 9831619, 5555776, 23104810

4001. Transport of 14, 15-DIHETE, Diffusion
   14,15-DiHETE [extracellular] -> 14,15-DiHETE [cytosol]
   Evidence: PMID 17494091, 17164132, 8593700

4002. Transport of Thromboxane B2
   ATP [cytosol] + H2O [cytosol] + thromboxane B2 [cytosol] -> ADP [cytosol] + H+ [cytosol] + Pi [cytosol] + thromboxane B2 [extracellular]
   Evidence: PMID 15070098

4003. Secretion of P-Cresol Sulfate
   P-Cresol Sulfate [cytosol] -> P-Cresol Sulfate [extracellular]
   Evidence: PMID 21343587

4004. Uptake of P-Cresol Sulfate
   P-Cresol Sulfate [extracellular] -> P-Cresol Sulfate [cytosol]
   Evidence: PMID 21343587

4005. 3-Hydroxycinnamic Acid Uptake
   3-Hydroxycinnamic Acid [extracellular] -> 3-Hydroxycinnamic Acid [cytosol]
   Evidence: PMID 12904817

4006. 3-Hydroxycinanmic Acid Secretion
   3-Hydroxycinnamic Acid [cytosol] -> 3-Hydroxycinnamic Acid [extracellular]
   Evidence: PMID 12904817

4007. 3-Hydroxyphenylpropionic Acid Uptake
   3-Hydroxyphenylpropionic Acid (3-Hppa) [extracellular] -> 3-Hydroxyphenylpropionic Acid (3-Hppa) [cytosol]
   Evidence: PMID 12904817, 12663291

4008. 3-Hydroxyphenylpropionic Acid Secretion
   3-Hydroxyphenylpropionic Acid (3-Hppa) [cytosol] -> 3-Hydroxyphenylpropionic Acid (3-Hppa) [extracellular]
   Evidence: PMID 12904817, 12663291

4009. Transport of L-Normetanephrine
   normetanephrine [extracellular] <-> normetanephrine [cytosol]
   Evidence: PMID 24870542

4010. L-Normetanephrine Seceretion via Secretory Vesicle (ATP Driven)
   2 ATP [cytosol] + 2 H2O [cytosol] + 3 normetanephrine [cytosol] -> 2 ADP [cytosol] + 2 H+ [cytosol] + 2 Pi [cytosol] + 3 normetanephrine [extracellular]
   Evidence: PMID 21749716

4011. N-Acetylneuraminate Proton Symport, EC 3.1.4.12
   H+ [extracellular] + N-acetylneuraminate [extracellular] -> H+ [cytosol] + N-acetylneuraminate [cytosol]
   Evidence: PMID 21749716

4012. N-Acetylneuraminate Export
   N-acetylneuraminate [cytosol] -> N-acetylneuraminate [extracellular]
   Evidence: PMID 25901891

4013. Transport of 1-Phosphatidyl-1D-Myo-Inositol
   PI pool [cytosol] -> PI pool [extracellular]
   Evidence: PMID 8145081

4014. Transport of 1-Phosphatidyl-1D-Myo-Inositol, Vescicular, EC 3.6.3.44, 3.6.3.1
   PI pool [extracellular] -> PI pool [cytosol]
   Evidence: PMID 10856719

4015. Transport of 1-Palmitoylglycerophosphoinositol
   1-Palmitoylglycerophosphoinositol [cytosol] -> 1-Palmitoylglycerophosphoinositol [extracellular]
   Evidence: PMID 8145081

4016. Transport of 1-Palmitoylglycerophosphoinositol, Vescicular
   1-Palmitoylglycerophosphoinositol [extracellular] -> 1-Palmitoylglycerophosphoinositol [cytosol]
   Evidence: PMID 10856719

4017. Transport of 1-Arachidonoylglycerophosphoinositol
   1-Arachidonoylglycerophosphoinositol [cytosol] -> 1-Arachidonoylglycerophosphoinositol [extracellular]
   Evidence: PMID 8145081

4018. Transport of 1-Arachidonoylglycerophosphoinositol, Vescicular
   1-Arachidonoylglycerophosphoinositol [extracellular] -> 1-Arachidonoylglycerophosphoinositol [cytosol]
   Evidence: PMID 10856719

4019. Transport of 1-Stearoylglycerophosphoinositol
   1-Stearoylglycerophosphoinositol [cytosol] -> 1-Stearoylglycerophosphoinositol [extracellular]
   Evidence: PMID 8145081

4020. Transport of 1-Stearoylglycerophosphoinositol, Vescicular
   1-Stearoylglycerophosphoinositol [extracellular] -> 1-Stearoylglycerophosphoinositol [cytosol]
   Evidence: PMID 10856719

4021. Transport of 1-Docosahexenoylglycerophosphocholine (Delta 4, 7, 10, 13, 16, 19), Sn1-Lpc (22:6), EC 3.6.3.44, 3.6.3.1
   ATP [cytosol] + H2O [cytosol] + 1-Docosahexenoylglycerophosphocholine (Delta 4, 7, 10, 13, 16, 19), Sn1-Lpc (22:6) [cytosol] -> ADP [cytosol] + H+ [cytosol] + Pi [cytosol] + 1-Docosahexenoylglycerophosphocholine (Delta 4, 7, 10, 13, 16, 19), Sn1-Lpc (22:6) [extracellular]
   Genes: ATP10A or ATP8B2 or ABCB4 or ABCA1 or ATP8B1
   Evidence: PMID 9070263, 11355874, 25947375

4022. Transport of 1-Docosahexenoylglycerophosphocholine (Delta 4, 7, 10, 13, 16, 19), Sn1-Lpc (22:6), Vescicular, EC 3.6.3.44, 3.6.3.1
   1-Docosahexenoylglycerophosphocholine (Delta 4, 7, 10, 13, 16, 19), Sn1-Lpc (22:6) [extracellular] -> 1-Docosahexenoylglycerophosphocholine (Delta 4, 7, 10, 13, 16, 19), Sn1-Lpc (22:6) [cytosol]
   Evidence: PMID 10856719

4023. Transport of 2-Linoleoylglycerophosphocholine, EC 3.6.3.44, 3.6.3.1
   ATP [cytosol] + H2O [cytosol] + 2-Linoleoylglycerophosphocholine [cytosol] -> ADP [cytosol] + H+ [cytosol] + Pi [cytosol] + 2-Linoleoylglycerophosphocholine [extracellular]
   Genes: ATP10A or ATP8B2 or ABCB4 or ABCA1 or ATP8B1
   Evidence: PMID 9070263, 11355874, 25947375

4024. Transport of 2-Linoleoylglycerophosphocholine, Vescicular
   2-Linoleoylglycerophosphocholine [extracellular] -> 2-Linoleoylglycerophosphocholine [cytosol]
   Evidence: PMID 10856719

4025. Transport of 2-Oleoylglycerophosphocholine, EC 3.6.3.44, 3.6.3.1
   ATP [cytosol] + H2O [cytosol] + 2-Oleoylglycerophosphocholine [cytosol] -> ADP [cytosol] + H+ [cytosol] + Pi [cytosol] + 2-Oleoylglycerophosphocholine [extracellular]
   Genes: ATP10A or ATP8B2 or ABCB4 or ABCA1 or ATP8B1
   Evidence: PMID 9070263, 11355874, 25947375

4026. Transport of 2-Oleoylglycerophosphocholine, Vescicular
   2-Oleoylglycerophosphocholine [extracellular] -> 2-Oleoylglycerophosphocholine [cytosol]
   Evidence: PMID 10856719

4027. Transport of 2-Stearoylglycerophosphocholine, EC 3.6.3.44, 3.6.3.1
   ATP [cytosol] + H2O [cytosol] + 2-Stearoylglycerophosphocholine [cytosol] -> ADP [cytosol] + H+ [cytosol] + Pi [cytosol] + 2-Stearoylglycerophosphocholine [extracellular]
   Genes: ATP10A or ATP8B2 or ABCB4 or ABCA1 or ATP8B1
   Evidence: PMID 9070263, 11355874, 25947375

4028. Transport of 2-Stearoylglycerophosphocholine, Vescicular
   2-Stearoylglycerophosphocholine [extracellular] -> 2-Stearoylglycerophosphocholine [cytosol]
   Evidence: PMID 10856719

4029. Transport of 1-Arachidonoyl-Glycero-3-Phosphocholine, EC 3.6.3.44, 3.6.3.1
   ATP [cytosol] + H2O [cytosol] + 1-Arachidonoyl-Glycero-3-Phosphocholine [cytosol] -> ADP [cytosol] + H+ [cytosol] + Pi [cytosol] + 1-Arachidonoyl-Glycero-3-Phosphocholine [extracellular]
   Genes: ATP10A or ATP8B2 or ABCB4 or ABCA1 or ATP8B1
   Evidence: PMID 9070263, 11355874, 25947375

4030. Transport of 1-Arachidonoyl-Glycero-3-Phosphocholine, Vescicular
   1-Arachidonoyl-Glycero-3-Phosphocholine [extracellular] -> 1-Arachidonoyl-Glycero-3-Phosphocholine [cytosol]
   Evidence: PMID 10856719

4031. Transport of 1-Docosahexaenoylglycerophosphocholine, EC 3.6.3.44, 3.6.3.1
   ATP [cytosol] + H2O [cytosol] + 1-Docosahexaenoylglycerophosphocholine [cytosol] -> ADP [cytosol] + H+ [cytosol] + Pi [cytosol] + 1-Docosahexaenoylglycerophosphocholine [extracellular]
   Genes: ATP10A or ATP8B2 or ABCB4 or ABCA1 or ATP8B1
   Evidence: PMID 9070263, 11355874, 25947375

4032. Transport of 1-Docosahexaenoylglycerophosphocholine, Vescicular
   1-Docosahexaenoylglycerophosphocholine [extracellular] -> 1-Docosahexaenoylglycerophosphocholine [cytosol]
   Evidence: PMID 10856719

4033. Transport of 1-Eicosadienoylglycerophosphocholine (Delta 11, 14), EC 3.6.3.44, 3.6.3.1
   ATP [cytosol] + H2O [cytosol] + 1-Eicosadienoylglycerophosphocholine (Delta 11,14) [cytosol] -> ADP [cytosol] + H+ [cytosol] + Pi [cytosol] + 1-Eicosadienoylglycerophosphocholine (Delta 11,14) [extracellular]
   Genes: ATP10A or ATP8B2 or ABCB4 or ABCA1 or ATP8B1
   Evidence: PMID 9070263, 11355874, 25947375